MapMan bin: Vesicle trafficking > endocytic trafficking > ESCRT-mediated sorting > ESCRT-regulatory factor (ISTL)
Species: Amborella trichopoda
Database: MapMan bin assignment (PLAZA 5.0)
Identifier: 22.4.1.5
Parent bin: Vesicle trafficking > endocytic trafficking > ESCRT-mediated sorting

Genes assigned to this bin (7):
- ATR0564G174
- ATR0661G158
- ATR0665G642
- ATR0693G077
- ATR0789G136
- ATR0980G005
- ATR1125G079
